Pathway: Amino sugar and nucleotide sugar metabolism - Paraconexibacter antarcticus
KEGG pathway parn00520
Organism: Paraconexibacter antarcticus (Prokaryotes > Bacteria > Actinomycetota > Paraconexibacter)
The steps and any description are KEGG's general ones. This genome's genes are matched to them by orthology.
Class: Metabolism > Glycan biosynthesis and metabolism

UDP-MurNAc biosynthesis, Fru-6P => UDP-MurNAc (module M00995, complete in this genome)
1) D-Fructose 6-phosphate => D-Glucosamine 6-phosphate. L-Glutamine + D-Fructose 6-phosphate <=> L-Glutamate + D-Glucosamine 6-phosphate (R00768, EC 2.6.1.16). Catalysed by glutamine---fructose-6-phosphate transaminase (isomerizing): glmS (NBH00_15905).
2) D-Glucosamine 6-phosphate <=> alpha-D-Glucosamine 1-phosphate. alpha-D-Glucosamine 1-phosphate <=> D-Glucosamine 6-phosphate (R02060, EC 5.4.2.10). Catalysed by phosphoglucosamine mutase: glmM (NBH00_12440).
3) alpha-D-Glucosamine 1-phosphate => N-Acetyl-alpha-D-glucosamine 1-phosphate. Acetyl-CoA + alpha-D-Glucosamine 1-phosphate <=> CoA + N-Acetyl-alpha-D-glucosamine 1-phosphate (R05332, EC 2.3.1.157). Catalysed by bifunctional UDP-N-acetylglucosamine pyrophosphorylase / glucosamine-1-phosphate N-acetyltransferase: glmU (NBH00_19080).
4) N-Acetyl-alpha-D-glucosamine 1-phosphate => UDP-N-acetyl-alpha-D-glucosamine. UTP + N-Acetyl-alpha-D-glucosamine 1-phosphate <=> Diphosphate + UDP-N-acetyl-alpha-D-glucosamine (R00416, EC 2.7.7.23). Catalysed by bifunctional UDP-N-acetylglucosamine pyrophosphorylase / glucosamine-1-phosphate N-acetyltransferase: glmU.
5) UDP-N-acetyl-alpha-D-glucosamine => UDP-N-acetyl-3-(1-carboxyvinyl)-D-glucosamine. Phosphoenolpyruvate + UDP-N-acetyl-alpha-D-glucosamine <=> UDP-N-acetyl-3-(1-carboxyvinyl)-D-glucosamine + Orthophosphate (R00660, EC 2.5.1.7). Catalysed by UDP-N-acetylglucosamine 1-carboxyvinyltransferase: murA (NBH00_16245).
6) UDP-N-acetyl-3-(1-carboxyvinyl)-D-glucosamine => UDP-N-acetylmuramate. UDP-N-acetylmuramate + NAD+ <=> UDP-N-acetyl-3-(1-carboxyvinyl)-D-glucosamine + NADH + H+ (R03191, EC 1.3.1.98). Catalysed by UDP-N-acetylmuramate dehydrogenase: NBH00_03385. Alternatively: UDP-N-acetylmuramate + NADP+ <=> UDP-N-acetyl-3-(1-carboxyvinyl)-D-glucosamine + NADPH + H+ (R03192, EC 1.3.1.98). Catalysed by UDP-N-acetylmuramate dehydrogenase: NBH00_03385.

GDP-Man biosynthesis, Fru-6P => GDP-Man (module M01000, complete in this genome)
1) D-Fructose 6-phosphate <=> D-Mannose 6-phosphate. D-Mannose 6-phosphate <=> D-Fructose 6-phosphate (R00772, EC 5.3.1.8). Catalysed by mannose-6-phosphate isomerase: NBH00_17750; glucose/mannose-6-phosphate isomerase: NBH00_06440.
2) D-Mannose 6-phosphate <=> D-Mannose 1-phosphate (R01818, EC 5.4.2.8). Catalysed by phosphomannomutase: NBH00_15095.
3) D-Mannose 1-phosphate <=> GDP-mannose. GTP + D-Mannose 1-phosphate <=> Diphosphate + GDP-mannose (R00885, EC 2.7.7.13). Catalysed by mannose-1-phosphate guanylyltransferase: NBH00_06435.

UDP-Glc biosynthesis, Glc => UDP-Glc (module M00549, partly present)
1) alpha-D-Glucose => alpha-D-Glucose 6-phosphate. ATP + alpha-D-Glucose <=> ADP + alpha-D-Glucose 6-phosphate (R01786, EC 2.7.1.2). Catalysed by glucokinase: NBH00_13275, NBH00_19155, NBH00_09555.
2) alpha-D-Glucose 6-phosphate <=> D-Glucose 1-phosphate. Reaction R00959. No gene is listed for this step.
3) D-Glucose 1-phosphate <=> UDP-glucose. UTP + D-Glucose 1-phosphate <=> Diphosphate + UDP-glucose (R00289, EC 2.7.7.9). Catalysed by UTP--glucose-1-phosphate uridylyltransferase: NBH00_06460, NBH00_10495.

Further reactions
  UDP-glucose => UDP-glucuronate. UDP-glucose + H2O + 2 NAD+ <=> UDP-glucuronate + 2 NADH + 2 H+ (R00286, EC 1.1.1.22). Catalysed by UDPglucose 6-dehydrogenase: NBH00_06430.
  alpha-D-Galactose 1-phosphate <=> UDP-alpha-D-galactose. UDP-glucose + alpha-D-Galactose 1-phosphate <=> D-Glucose 1-phosphate + UDP-alpha-D-galactose (R00955, EC 2.7.7.12). Catalysed by UDPglucose--hexose-1-phosphate uridylyltransferase: NBH00_24705.
  UDP-glucose <=> UDP-alpha-D-galactose (R00291, EC 5.1.3.2). Catalysed by UDP-glucose 4-epimerase: NBH00_20595, NBH00_20990.
  Chitobiose => N-Acetyl-D-glucosamine. Chitobiose + H2O <=> 2 N-Acetyl-D-glucosamine (R00022, EC 3.2.1.52). Catalysed by beta-N-acetylhexosaminidase: NBH00_19345, NBH00_19620.
  alpha-D-Glucose 6-phosphate <=> beta-D-Fructose 6-phosphate (R02740, EC 5.3.1.9). Catalysed by glucose-6-phosphate isomerase: NBH00_09540; glucose/mannose-6-phosphate isomerase: NBH00_06440.
  alpha-D-Glucose 6-phosphate <=> D-Fructose 6-phosphate (R13199, EC 5.3.1.9). Catalysed by glucose-6-phosphate isomerase: NBH00_09540; glucose/mannose-6-phosphate isomerase: NBH00_06440.
  D-Glucose 1-phosphate <=> CDP-glucose. CTP + D-Glucose 1-phosphate <=> Diphosphate + CDP-glucose (R00956, EC 2.7.7.33). Catalysed by glucose-1-phosphate cytidylyltransferase: NBH00_15160.
  GDP-L-fucose <=> GDP-4-dehydro-6-deoxy-D-mannose. GDP-L-fucose + NADP+ <=> GDP-4-dehydro-6-deoxy-D-mannose + NADPH + H+ (R05692, EC 1.1.1.271). Catalysed by GDP-L-fucose synthase: NBH00_14760.
  D-Fructose => D-Fructose 6-phosphate. ATP + D-Fructose <=> ADP + D-Fructose 6-phosphate (R00760, EC 2.7.1.4). Catalysed by fructokinase: NBH00_01045.

Other genes on the map
  NBH00_02225: nucleotide sugar dehydrogenase [K02472; EC 1.1.1.336]
  wecB (NBH00_24920): UDP-N-acetylglucosamine 2-epimerase (non-hydrolyzing) [K13019; EC 5.1.3.23]
  NBH00_02240: GDP-mannose 4,6-dehydratase [K01711; EC 4.2.1.47]
  gmd (NBH00_02260): GDP-mannose 4,6-dehydratase [K01711; EC 4.2.1.47]
  rfbG (NBH00_02265): CDP-glucose 4,6-dehydratase [K01709; EC 4.2.1.45]
  NBH00_02360: NAD-dependent epimerase/dehydratase family protein [K12454; EC 5.1.3.10]
  NBH00_02365: NAD-dependent epimerase/dehydratase family protein [K12454; EC 5.1.3.10]

Modules complete in this genome
  UDP-GlcNAc biosynthesis, prokaryotes, Fru-6P => UDP-GlcNAc (M00909)
  UDP-MurNAc biosynthesis, Fru-6P => UDP-MurNAc (M00995)
  GDP-Man biosynthesis, Fru-6P => GDP-Man (M01000)
